L-leucine biosynthesis in Roseibium aggregatum

Class: Amino-acid biosynthesis. Proteins placed by automatic annotation (unreviewed entries).

Sub-pathway: L-leucine from 3-methyl-2-oxobutanoate
Step 1 of 4: 2-isopropylmalate synthase (EC 2.3.3.13). Genes: leuA_2 (LAL4801_01754, A0A0M6Y219)
  3-methyl-2-oxobutanoate + acetyl-CoA + H2O = (2S)-2-isopropylmalate + CoA + H(+) [RHEA:21524]
Step 2 of 4: 3-isopropylmalate dehydratase (EC 4.2.1.33). Genes: leuD (LAL4801_04803, A0A0M6Y9F4), leuC (LAL4801_04883, A0A0M6Y9N0)
  (2R,3S)-3-isopropylmalate = (2S)-2-isopropylmalate [RHEA:32287]
Step 3 of 4: 3-isopropylmalate dehydrogenase (EC 1.1.1.85). Genes: leuB_2 (LAL4801_04486, A0A0M6YB35)
  (2R,3S)-3-isopropylmalate + NAD(+) = 4-methyl-2-oxopentanoate + CO2 + NADH [RHEA:32271]
Step 4 of 4: branched-chain-amino-acid transaminase (EC 2.6.1.42). Genes: ilvE_2 (LAL4801_02087, A0A0M6Y2Y5)
  L-isoleucine + 2-oxoglutarate = (S)-3-methyl-2-oxopentanoate + L-glutamate [RHEA:24801]
  L-valine + 2-oxoglutarate = 3-methyl-2-oxobutanoate + L-glutamate [RHEA:24813]
  L-leucine + 2-oxoglutarate = 4-methyl-2-oxopentanoate + L-glutamate [RHEA:18321]
